# Protein modification > phosphorylation > CMGC protein kinase superfamily > CK-II protein kinase heterodimer

Organism: Solanum lycopersicum
Source: MapMan bin assignment (MapMan store resource 539)

Protein modification > phosphorylation > CMGC protein kinase superfamily > CK-II protein kinase heterodimer > catalytic subunit alpha (3):
- LOC101244750 (casein kinase II subunit alpha-2)
- LOC101246108 (casein kinase II subunit alpha)
- LOC101256338 (casein kinase II subunit alpha-1)

Protein modification > phosphorylation > CMGC protein kinase superfamily > CK-II protein kinase heterodimer > regulatory subunit beta (5):
- LOC101246833 (casein kinase II subunit beta-3)
- Solyc01g088740
- LOC101245655 (putative casein kinase II subunit beta-4)
- Solyc10g061940
- Solyc10g061930

Identifier: 18.4.3.9
Parent bin: Protein modification > phosphorylation > CMGC protein kinase superfamily
Child terms with annotated genes: Protein modification > phosphorylation > CMGC protein kinase superfamily > CK-II protein kinase heterodimer > catalytic subunit alpha (3); Protein modification > phosphorylation > CMGC protein kinase superfamily > CK-II protein kinase heterodimer > regulatory subunit beta (5)
